# Folate transport and metabolism - Halobacteroides halobius
KEGG pathway hhl04981
Organism: Halobacteroides halobius (Prokaryotes > Bacteria > Clostridia > Halobacteroides)
Genes are placed on KEGG's reference pathway by orthology. The organism may not use every step.
Only part of this genome's gene assignments is listed here.
Class: Organismal Systems > Digestive system

[Genes]
* Halha_1312: Homocysteine S-methyltransferase/B12 binding domain/Pterin binding enzyme [K00548; EC 2.1.1.13]
* Halha_2471: glycine/serine hydroxymethyltransferase [K00600; EC 2.1.2.1]
* Halha_1839: 5,10-methenyltetrahydrofolate synthetase [K01934; EC 6.3.3.2]
